Butanoate metabolism in Oceanobacillus limi

Class: Lipid metabolism. Proteins placed by automatic annotation (unreviewed entries).

Other members. Genes: SAMN05216389_11853 (A0A1I0G1W5), SAMN05216389_1251 (A0A1I0GVC6)
